MapMan bin: Protein modification > glycosylation > N-linked glycosylation > dolichol-phosphate-linked oligosaccharide precursor assembly
Species: Oryza brachyantha
Database: MapMan bin assignment (PLAZA 5.0)
Identifier: 18.1.1.4
Parent bin: Protein modification > glycosylation > N-linked glycosylation
Child terms with annotated genes: Protein modification > glycosylation > N-linked glycosylation > dolichol-phosphate-linked oligosaccharide precursor assembly > UDP-N-acetylglucosamine-phosphate transferase (ALG7) (1); Protein modification > glycosylation > N-linked glycosylation > dolichol-phosphate-linked oligosaccharide precursor assembly > alpha-1,3-glucosyltransferase (ALG8) (1); Protein modification > glycosylation > N-linked glycosylation > dolichol-phosphate-linked oligosaccharide precursor assembly > alpha-1,2 glucosyltransferase (ALG10) (1); Protein modification > glycosylation > N-linked glycosylation > dolichol-phosphate-linked oligosaccharide precursor assembly > flippase (RFT1) (1); Protein modification > glycosylation > N-linked glycosylation > dolichol-phosphate-linked oligosaccharide precursor assembly > ALG13-ALG14 UDP-N-acetylglucosamine transferase heterodimer (3); Protein modification > glycosylation > N-linked glycosylation > dolichol-phosphate-linked oligosaccharide precursor assembly > beta-1,4-mannosyl-transferase (ALG1) (1); Protein modification > glycosylation > N-linked glycosylation > dolichol-phosphate-linked oligosaccharide precursor assembly > alpha-1,3/1,6-mannosyltransferase (ALG2) (1); Protein modification > glycosylation > N-linked glycosylation > dolichol-phosphate-linked oligosaccharide precursor assembly > alpha-1,2-mannosyltransferase (ALG11) (1); Protein modification > glycosylation > N-linked glycosylation > dolichol-phosphate-linked oligosaccharide precursor assembly > alpha-1,6 mannosyltransferase (ALG12) (1); Protein modification > glycosylation > N-linked glycosylation > dolichol-phosphate-linked oligosaccharide precursor assembly > alpha-1,3-mannosyltransferase (ALG3) (1); Protein modification > glycosylation > N-linked glycosylation > dolichol-phosphate-linked oligosaccharide precursor assembly > alpha-1,2-mannosyltransferase (ALG9) (1); Protein modification > glycosylation > N-linked glycosylation > dolichol-phosphate-linked oligosaccharide precursor assembly > alpha-1,3-glucosyltransferase (ALG6) (1)

Protein modification > glycosylation > N-linked glycosylation > dolichol-phosphate-linked oligosaccharide precursor assembly > UDP-N-acetylglucosamine-phosphate transferase (ALG7) (1):
- LOC102718856 (UDP-N-acetylglucosamine--dolichyl-phosphate N-acetylglucosaminephosphotransferase)

Protein modification > glycosylation > N-linked glycosylation > dolichol-phosphate-linked oligosaccharide precursor assembly > alpha-1,3-glucosyltransferase (ALG8) (1):
- OB02G35600

Protein modification > glycosylation > N-linked glycosylation > dolichol-phosphate-linked oligosaccharide precursor assembly > alpha-1,2 glucosyltransferase (ALG10) (1):
- LOC102720597 (dol-P-Glc:Glc(2)Man(9)GlcNAc(2)-PP-Dol alpha-1,2-glucosyltransferase)

Protein modification > glycosylation > N-linked glycosylation > dolichol-phosphate-linked oligosaccharide precursor assembly > flippase (RFT1) (1):
- LOC102720165 (protein RFT1 homolog)

Protein modification > glycosylation > N-linked glycosylation > dolichol-phosphate-linked oligosaccharide precursor assembly > ALG13-ALG14 UDP-N-acetylglucosamine transferase heterodimer (3):
LOC102720594 LOC107303631 LOC102701611

Protein modification > glycosylation > N-linked glycosylation > dolichol-phosphate-linked oligosaccharide precursor assembly > beta-1,4-mannosyl-transferase (ALG1) (1):
LOC102709541

Protein modification > glycosylation > N-linked glycosylation > dolichol-phosphate-linked oligosaccharide precursor assembly > alpha-1,3/1,6-mannosyltransferase (ALG2) (1):
LOC102720873

Protein modification > glycosylation > N-linked glycosylation > dolichol-phosphate-linked oligosaccharide precursor assembly > alpha-1,2-mannosyltransferase (ALG11) (1):
OB12G24040

Protein modification > glycosylation > N-linked glycosylation > dolichol-phosphate-linked oligosaccharide precursor assembly > alpha-1,6 mannosyltransferase (ALG12) (1):
OB04G27490

Protein modification > glycosylation > N-linked glycosylation > dolichol-phosphate-linked oligosaccharide precursor assembly > alpha-1,3-mannosyltransferase (ALG3) (1):
- LOC102705966 (dol-P-Man:Man(5)GlcNAc(2)-PP-Dol alpha-1,3-mannosyltransferase)

Protein modification > glycosylation > N-linked glycosylation > dolichol-phosphate-linked oligosaccharide precursor assembly > alpha-1,2-mannosyltransferase (ALG9) (1):
- OB01G16910

Protein modification > glycosylation > N-linked glycosylation > dolichol-phosphate-linked oligosaccharide precursor assembly > alpha-1,3-glucosyltransferase (ALG6) (1):
LOC102718344
